EMBL GEMs Dietzia alimentaria 72: Phosphate and sulfur
Organism: Dietzia alimentaria 72
7 reactions and 1 gene.
The model file names no subsystems; reactions are grouped by the subsystem or pathway that their identifiers have in BiGG, VMH, KEGG or MetaCyc, so a group may be only a fragment of its pathway.

- O2 + Ethanesulfonate + Flavin mononucleotide reduced => Acetaldehyde + FMN + H+ + H2O + Sulfite in the cytosol. FMN dependent monooxygenase  ethanesulfonate, encoded by WP_010540165.1.
- Methanesulfonate + O2 + Flavin mononucleotide reduced => Formaldehyde + FMN + H+ + H2O + Sulfite in the cytosol. FmnRD dependent monooxygenase  methanesulfonate, encoded by WP_010540165.1.
- O2 + Butanesulfonate + Flavin mononucleotide reduced => Butanal + FMN + H+ + H2O + Sulfite in the cytosol. FMN dependent monooxygenase  butanesulfonate, encoded by WP_010540165.1.
- O2 + Flavin mononucleotide reduced + Hexanesulfonate => FMN + H+ + H2O + Sulfite + Hexanal in the cytosol. FMN dependent monooxygenase  hexanesulfonate, encoded by WP_010540165.1.
- O2 + Taurine + Flavin mononucleotide reduced => FMN + H+ + H2O + Sulfite + Aminoacetaldehyde in the cytosol. FMN dependent monooxygenase  taurine, encoded by WP_010540165.1.
- O2 + Flavin mononucleotide reduced + Sulfoacetate => FMN + Glyoxylate + H+ + H2O + Sulfite in the cytosol. FMN dependent monooxygenase  sulfoacetate, encoded by WP_010540165.1.
- O2 + Flavin mononucleotide reduced + Isethionate => FMN + Glycolaldehyde + H+ + H2O + Sulfite in the cytosol. FMN dependent monooxygenase  isethionate, encoded by WP_010540165.1.